# Protein biosynthesis > ribosome biogenesis > large ribosomal subunit (LSU) > LSU proteome > component RPL35

Organism: Amborella trichopoda
Source: MapMan bin assignment (PLAZA 5.0)

Genes assigned to this bin (3):
- ATR0759G066
- ATR1091G063
- ATR0820G095

Identifier: 17.1.2.1.35
Parent bin: Protein biosynthesis > ribosome biogenesis > large ribosomal subunit (LSU) > LSU proteome
